ORGLA02G0159100 targets (part 4 of 5)
Oryza glaberrima, PlantRegMap

Method: promoter motif matches that lie in conserved elements or pass the FunTFBS conservation filter

Targets with a motif in a conserved element, continued:
EPlOGLG00000039521, ORGLA02G0298000, ORGLA05G0055200, ORGLA04G0014400, ORGLA05G0222000, ORGLA08G0054700, ORGLA04G0204500, ORGLA09G0055700, ORGLA04G0112600, ORGLA08G0187700, ORGLA08G0231300, ORGLA08G0006000, ORGLA02G0197000, ORGLA12G0148000, ORGLA03G0128100, ORGLA09G0132900, ORGLA02G0054300, ORGLA08G0111900, ORGLA09G0148300, EPlOGLG00000011772, ORGLA02G0289000, ORGLA03G0096500, ORGLA09G0115400, ORGLA02G0258200, EPlOGLG00000033375,
ORGLA04G0070300, ORGLA03G0224800, ORGLA02G0175600, ORGLA01G0167700, ORGLA01G0109600, ORGLA02G0023400, EPlOGLG00000019234, ORGLA06G0192900, ORGLA12G0068400, EPlOGLG00000029513, ORGLA05G0219000, ORGLA08G0005200, ORGLA12G0033200, ORGLA06G0110100, EPlOGLG00000012092, ORGLA02G0112400, ORGLA08G0162000, ORGLA04G0193600, ORGLA02G0301800, ORGLA06G0276200, ORGLA06G0035500, ORGLA07G0189900, ORGLA01G0046700, ORGLA09G0142900, ORGLA07G0110600,
ORGLA03G0104800, ORGLA07G0063000, ORGLA07G0071000, ORGLA09G0087400, ORGLA11G0045700, ORGLA02G0167800, ORGLA11G0020400, EPlOGLG00000033134, ORGLA01G0402900, ORGLA01G0051700, EPlOGLG00000040661, ORGLA02G0292900, ORGLA06G0034400, ORGLA05G0177000, ORGLA07G0162300, EPlOGLG00000010492, ORGLA04G0179900, ORGLA03G0319000, ORGLA03G0112400, ORGLA10G0136700, ORGLA02G0244600, ORGLA05G0197900, ORGLA01G0398100, ORGLA03G0004600, ORGLA08G0140800,
EPlOGLG00000015006, ORGLA01G0363500, ORGLA08G0231100, ORGLA03G0133800, ORGLA02G0220800, ORGLA01G0308300, ORGLA11G0019300, ORGLA04G0237600, ORGLA03G0032500, ORGLA07G0196700, ORGLA04G0089100, ORGLA02G0255300, ORGLA11G0146700, ORGLA03G0160400, ORGLA04G0205400, ORGLA11G0150300, EPlOGLG00000009435, EPlOGLG00000024609, ORGLA10G0165400, ORGLA08G0101700, ORGLA02G0332500, ORGLA04G0159400, ORGLA11G0031800, ORGLA05G0170600, ORGLA05G0136500,
ORGLA03G0187000, ORGLA01G0209000, ORGLA03G0070300, ORGLA03G0306900, ORGLA01G0157600, ORGLA12G0029500, ORGLA08G0222100, ORGLA02G0270100, ORGLA01G0127500, ORGLA03G0092800, ORGLA09G0074600, EPlOGLG00000027954, ORGLA02G0334700, ORGLA01G0022900, ORGLA03G0343700, ORGLA02G0036100, ORGLA04G0060000, EPlOGLG00000037632, ORGLA03G0289600, ORGLA09G0115700, ORGLA09G0162100, ORGLA07G0042700, ORGLA01G0040400, ORGLA07G0110700, ORGLA05G0202800,
EPlOGLG00000029960, EPlOGLG00000027109, ORGLA02G0162000, ORGLA04G0219300, ORGLA04G0121200, ORGLA03G0136400, ORGLA01G0126700, EPlOGLG00000034750, ORGLA09G0133900, ORGLA02G0213700, ORGLA02G0272700, EPlOGLG00000025001, ORGLA08G0158700, ORGLA04G0070600, ORGLA08G0130700, ORGLA01G0187600, ORGLA04G0239400, ORGLA05G0164600, ORGLA02G0218300, ORGLA02G0074400, ORGLA01G0216800, EPlOGLG00000023438, ORGLA09G0144200, ORGLA06G0244800, ORGLA05G0137400,
EPlOGLG00000030042, ORGLA01G0250400, ORGLA03G0348300, ORGLA02G0243500, ORGLA03G0205200, ORGLA02G0096100, ORGLA03G0012500, ORGLA03G0015700, ORGLA07G0264500, ORGLA09G0168600, ORGLA08G0098600, ORGLA05G0008100, ORGLA03G0121200, ORGLA01G0299400, ORGLA04G0233700, ORGLA02G0231600, ORGLA01G0181900, ORGLA04G0132400, ORGLA05G0068800, ORGLA02G0102100, ORGLA03G0049600, ORGLA06G0088500, ORGLA05G0041800, ORGLA06G0087400, ORGLA09G0034600,
ORGLA12G0031400, ORGLA04G0117600, ORGLA03G0025000, EPlOGLG00000018459, ORGLA03G0086900, ORGLA09G0003500, ORGLA02G0321500, ORGLA05G0003600, EPlOGLG00000028607, ORGLA01G0053500, ORGLA08G0151200, ORGLA01G0383100, ORGLA03G0019800, ORGLA02G0199300, ORGLA08G0183800, ORGLA01G0322900, ORGLA04G0178200, ORGLA08G0171300, ORGLA03G0092700, ORGLA03G0304600, ORGLA07G0042800, EPlOGLG00000002782, ORGLA06G0041700, ORGLA02G0146600, ORGLA09G0152500,
ORGLA01G0278100, ORGLA12G0005200, ORGLA02G0321300, ORGLA05G0161500, ORGLA07G0161700, ORGLA11G0006400, ORGLA12G0199500, EPlOGLG00000003057, ORGLA08G0179800, ORGLA08G0222700, ORGLA02G0176200, ORGLA05G0225000, ORGLA03G0047300, ORGLA05G0161400, ORGLA08G0024400, EPlOGLG00000027819, ORGLA05G0146600, EPlOGLG00000024557, ORGLA03G0130400, ORGLA03G0140900, EPlOGLG00000040244, ORGLA04G0118900, ORGLA03G0281900, ORGLA05G0172200, ORGLA07G0016300,
ORGLA07G0254200, ORGLA05G0121600, ORGLA02G0044000, ORGLA09G0035400, EPlOGLG00000001660, EPlOGLG00000012384, ORGLA10G0146200, ORGLA07G0259300, ORGLA03G0322100, ORGLA04G0140700, ORGLA03G0118100, ORGLA03G0087700, ORGLA07G0041300, ORGLA01G0259200, ORGLA01G0224700, ORGLA02G0076000, EPlOGLG00000019945, ORGLA10G0040000, ORGLA04G0187900, ORGLA02G0203500, EPlOGLG00000016677, ORGLA10G0161400, ORGLA02G0260400, EPlOGLG00000000781, ORGLA02G0227600,
EPlOGLG00000002186, ORGLA02G0053200, ORGLA06G0231700, ORGLA02G0349000, ORGLA01G0310800, ORGLA05G0219100, ORGLA01G0069600, ORGLA02G0309100, ORGLA07G0071200, ORGLA12G0114100, ORGLA06G0189000, ORGLA08G0157300, ORGLA02G0311100, ORGLA02G0325700, EPlOGLG00000041063, ORGLA07G0214200, ORGLA05G0140300, ORGLA06G0174300, ORGLA01G0263600, ORGLA06G0184100, ORGLA02G0110000, ORGLA07G0209900, ORGLA07G0267000, EPlOGLG00000026115, ORGLA02G0211100,
ORGLA12G0002600, ORGLA08G0007000, ORGLA02G0005200, ORGLA08G0036600, EPlOGLG00000002636, ORGLA03G0023400, ORGLA07G0099400, ORGLA06G0205200, ORGLA06G0174400, EPlOGLG00000024840, ORGLA12G0191500, ORGLA09G0013700, ORGLA03G0074900, ORGLA02G0286800, ORGLA02G0032200, ORGLA12G0159500, ORGLA05G0194800, ORGLA01G0079100, ORGLA04G0232500, ORGLA03G0073700, ORGLA02G0017000, EPlOGLG00000041045, EPlOGLG00000020208, ORGLA05G0141000, ORGLA07G0205000,
ORGLA08G0131900, ORGLA01G0263900, ORGLA12G0027300, PFP-ALPHA, ORGLA12G0020500, ORGLA06G0102200, ORGLA01G0297600, EPlOGLG00000017726, ORGLA04G0212100, ORGLA05G0216700, ORGLA01G0294800, ORGLA07G0073400, ORGLA05G0243200, EPlOGLG00000017979, EPlOGLG00000017358, ORGLA02G0288900, ORGLA04G0130600, EPlOGLG00000006946, ORGLA06G0288500, ORGLA07G0017300, ORGLA09G0126200, ORGLA02G0205200, ORGLA06G0139400, ORGLA09G0094800, ORGLA03G0033500,
ORGLA04G0239100, ORGLA08G0164700, ORGLA06G0028900, ORGLA04G0171000, ORGLA01G0322000, ORGLA04G0160400, EPlOGLG00000013133, ORGLA06G0079000, ORGLA05G0201300, ORGLA05G0031700, ORGLA11G0146400, EPlOGLG00000015880, ORGLA11G0032200, ORGLA02G0247300, ORGLA07G0154300, ORGLA07G0027800, ORGLA03G0308100, EPlOGLG00000028341, ORGLA10G0026000, ORGLA01G0066200, ORGLA08G0236000, ORGLA02G0220300, ORGLA08G0040200, ORGLA11G0130900, ORGLA10G0167900,
ORGLA02G0287700, ORGLA04G0197000, EPlOGLG00000018528, ORGLA05G0129600, ORGLA01G0040200, ORGLA01G0100500, ORGLA05G0195100, ORGLA10G0136200, ORGLA10G0102700, ORGLA04G0252600, ORGLA06G0005000, ORGLA05G0106200, ORGLA05G0114100, ORGLA02G0179700, EPlOGLG00000025440, ORGLA03G0086100, EPlOGLG00000037853, ORGLA10G0120000, ORGLA07G0185100, ORGLA12G0084600, ORGLA06G0165600, ORGLA02G0127200, ORGLA09G0184200, ORGLA04G0190900, ORGLA11G0004500,
EPlOGLG00000007098, EPlOGLG00000013733, ORGLA01G0060700, ORGLA01G0381300, ORGLA02G0317300, EPlOGLG00000025435, ORGLA01G0313200, ORGLA02G0100500, EPlOGLG00000017941, ORGLA12G0203700, ORGLA01G0292300, ORGLA12G0086800, ORGLA08G0097700, EPlOGLG00000002103, ORGLA01G0190700, ORGLA08G0010900, ORGLA06G0243700, ORGLA07G0149400, ORGLA11G0162600, ORGLA07G0139300, ORGLA07G0120000, ORGLA03G0066700, ORGLA02G0317600, ORGLA04G0106900, ORGLA02G0073300,
EPlOGLG00000029293, ORGLA01G0266100, ORGLA04G0116900, ORGLA01G0017600, ORGLA04G0248000, ORGLA04G0162500, EPlOGLG00000033187, ORGLA07G0223200, ORGLA04G0254000, ORGLA03G0307400, ORGLA03G0209500, ORGLA07G0208700, ORGLA01G0268600, ORGLA09G0017500, ORGLA05G0115000, ORGLA04G0129500, EPlOGLG00000005324, ORGLA11G0219900, EPlOGLG00000018814, ORGLA05G0138000, ORGLA07G0173500, ORGLA04G0240700, ORGLA03G0390400, ORGLA05G0005600, ORGLA06G0133400,
ORGLA12G0201700, EPlOGLG00000012026, ORGLA03G0165000, ORGLA07G0132900, ORGLA01G0207100, ORGLA06G0049700, EPlOGLG00000020205, ORGLA08G0189700, ORGLA06G0151800, EPlOGLG00000012002, ORGLA02G0241400, EPlOGLG00000030620, ORGLA04G0158800, ORGLA07G0130300, ORGLA02G0260000, ORGLA03G0152300, ORGLA11G0049300, ORGLA09G0166700, ORGLA06G0178000, ORGLA11G0134500, ORGLA03G0013000, ORGLA06G0232400, ORGLA08G0141000, ORGLA04G0194400, ORGLA09G0016600,
EPlOGLG00000001173, ORGLA11G0070100, ORGLA03G0157200, EPlOGLG00000024139, ORGLA03G0386000, ORGLA05G0145800, ORGLA08G0004600, EPlOGLG00000019372, ORGLA08G0183000, ORGLA05G0050700, ORGLA10G0000600, ORGLA03G0350300, ORGLA01G0264700, ORGLA09G0140000, ORGLA05G0022200, ORGLA03G0112200, ORGLA07G0020400, ORGLA07G0019600, ORGLA06G0230800, ORGLA04G0171800, ORGLA08G0037400, ORGLA11G0202700, ORGLA02G0050200, ORGLA07G0073500, ORGLA04G0158900,
ORGLA05G0136200, ORGLA01G0004100, ORGLA02G0127600, ORGLA03G0132100, EPlOGLG00000013369, ORGLA01G0359600, EPlOGLG00000018941, ORGLA10G0074800, ORGLA08G0032600, ORGLA05G0189500, ORGLA01G0394100, ORGLA12G0117000, ORGLA02G0324400, ORGLA04G0154300, ORGLA01G0254700, ORGLA05G0239400, ORGLA08G0113600, ORGLA03G0277200, EPlOGLG00000006697, ORGLA03G0302400, ORGLA04G0243700, ORGLA03G0004700, ORGLA09G0068400, ORGLA07G0034300, ORGLA06G0186800,
ORGLA02G0234300, EPlOGLG00000036225, EPlOGLG00000025215, ORGLA06G0229600, ORGLA02G0122800, EPlOGLG00000011331, ORGLA02G0341000, ORGLA06G0152500, ORGLA05G0048500, ORGLA03G0041200, ORGLA11G0030500, ORGLA01G0058000, ORGLA03G0228400, ORGLA03G0175600, ORGLA01G0081700, ORGLA03G0410900, ORGLA04G0216700, ORGLA12G0166400, ORGLA02G0048300, EPlOGLG00000009151, ORGLA04G0115300, ORGLA03G0252800, ORGLA07G0075700, ORGLA04G0121500, ORGLA01G0332500,
ORGLA05G0123500, ORGLA03G0401200, ORGLA01G0320700, ORGLA03G0348200, ORGLA11G0197200, ORGLA01G0061900, ORGLA03G0409000, ORGLA01G0019800, ORGLA12G0126000, ORGLA05G0006400, ORGLA01G0324900, ORGLA01G0106900, ORGLA09G0123700, ORGLA12G0129700, ORGLA04G0278300, ORGLA06G0076700, EPlOGLG00000033029, ORGLA01G0347400, ORGLA11G0072900, ORGLA03G0177500, ORGLA01G0214800, ORGLA03G0150300, EPlOGLG00000025741, ORGLA06G0272500, ORGLA04G0221600,
ORGLA03G0004200, EPlOGLG00000001784, ORGLA04G0175800, ORGLA11G0028600, ORGLA10G0123800, ORGLA04G0040200, ORGLA03G0380300, ORGLA02G0227700, ORGLA01G0316900, EPlOGLG00000001104, ORGLA12G0146800, ORGLA01G0088100, EPlOGLG00000015139, ORGLA02G0254100, ORGLA10G0047300, ORGLA01G0148600, ORGLA03G0343600, ORGLA04G0135200, ORGLA01G0205900, ORGLA05G0157600, ORGLA12G0083900, ORGLA03G0363300, ORGLA11G0142000, ORGLA12G0202200, ORGLA09G0121000,
ORGLA07G0257200, ORGLA04G0220000, ORGLA09G0149200, ORGLA11G0186800, EPlOGLG00000007880, ORGLA03G0359500, EPlOGLG00000037363, ORGLA03G0047400, ORGLA02G0205300, ORGLA01G0381500, ORGLA07G0046000, EPlOGLG00000019970, ORGLA08G0014500, ORGLA03G0078500, ORGLA01G0286700, ORGLA08G0103000, ORGLA03G0009300, ORGLA05G0178900, ORGLA01G0001600, ORGLA06G0000700, ORGLA09G0096400, ORGLA09G0128900, ORGLA02G0302400, ORGLA08G0028900, ORGLA09G0136100,
ORGLA04G0022700, ORGLA05G0111000, ORGLA04G0089900, ORGLA06G0222900, ORGLA05G0159400, ORGLA01G0048700, ORGLA07G0092900, ORGLA01G0333200, ORGLA02G0284600, ORGLA02G0321600, ORGLA01G0070300, ORGLA04G0035500, ORGLA04G0102300, ORGLA04G0144000, ORGLA01G0146400, ORGLA03G0094800, ORGLA05G0019300, ORGLA06G0155500, ORGLA03G0074300, ORGLA04G0229200, ORGLA03G0139700, ORGLA10G0129300, ORGLA09G0106300, ORGLA06G0004900, ORGLA03G0227800,
ORGLA02G0272100, EPlOGLG00000029978, ORGLA07G0116300, ORGLA06G0140700, ORGLA03G0121500, ORGLA10G0095200, EPlOGLG00000031350, EPlOGLG00000025432, ORGLA01G0207600, ORGLA06G0142600, ORGLA10G0084900, EPlOGLG00000026013, ORGLA10G0129900, ORGLA01G0102500, ORGLA11G0020100, ORGLA01G0176400, ORGLA04G0105900, ORGLA07G0001800, ORGLA11G0023900, ORGLA03G0338100, ORGLA03G0148900, ORGLA02G0198000, ORGLA06G0175800, ORGLA08G0094600, ORGLA02G0005300,
ORGLA03G0379800, ORGLA08G0112000, ORGLA06G0226900, ORGLA02G0297900, ORGLA05G0162500, ORGLA01G0080700, ORGLA03G0345000, ORGLA01G0256800, ORGLA12G0021200, ORGLA01G0203700, ORGLA04G0075800, ORGLA01G0359800, ORGLA03G0044600, EPlOGLG00000039434, ORGLA07G0151600, ORGLA01G0192900, ORGLA02G0138500, ORGLA02G0221400, ORGLA03G0208500, ORGLA08G0191200, ORGLA06G0200900, ORGLA05G0176500, ORGLA01G0365700, ORGLA03G0189300, ORGLA02G0082900,
ORGLA05G0166000, ORGLA06G0001500, ORGLA03G0012200, EPlOGLG00000035463, ORGLA04G0222200, EPlOGLG00000038489, ORGLA02G0234600, ORGLA05G0218100, EPlOGLG00000005584, ORGLA03G0292300, ORGLA10G0139300, ORGLA05G0059000, EPlOGLG00000025588, ORGLA08G0100700, ORGLA01G0367000, ORGLA06G0050700, ORGLA03G0139800, ORGLA08G0041300, EPlOGLG00000037076, ORGLA06G0212400, ORGLA01G0050200, ORGLA11G0113500, ORGLA04G0048800, ORGLA02G0285500, ORGLA05G0171200,
ORGLA03G0288500, ORGLA03G0068100, ORGLA10G0113500, EPlOGLG00000020689, ORGLA11G0002600, ORGLA07G0155700, ORGLA06G0039700, ORGLA07G0153300, ORGLA09G0117300, ORGLA08G0012200, ORGLA03G0380000, EPlOGLG00000005718, ORGLA11G0034100, ORGLA07G0032200, ORGLA04G0278500, ORGLA12G0151100, ORGLA03G0137100, ORGLA04G0188000, EPlOGLG00000019577, ORGLA01G0383400, ORGLA03G0414300, ORGLA10G0042400, ORGLA12G0154500, ORGLA01G0293000, ORGLA03G0259500,
ORGLA01G0279100, ORGLA01G0393400, ORGLA03G0134000, ORGLA05G0151500, ORGLA09G0139200, ORGLA08G0000400, ORGLA03G0226300, ORGLA01G0399400, ORGLA01G0404200, ORGLA01G0040500, ORGLA01G0077700, ORGLA03G0229200, ORGLA05G0017700, ORGLA01G0303300, ORGLA09G0000700, ORGLA01G0308600, ORGLA06G0135900, ORGLA05G0237500, ORGLA02G0192600, ORGLA06G0034600, ORGLA12G0162300, ORGLA12G0054000, ORGLA04G0116300, ORGLA09G0111400, EPlOGLG00000010327,
EPlOGLG00000019163, ORGLA05G0010200, ORGLA05G0034300, ORGLA01G0273600, EPlOGLG00000020476, ORGLA03G0382400, ORGLA03G0134400, ORGLA06G0063600, ORGLA03G0152500, ORGLA12G0096700, ORGLA07G0210500, ORGLA01G0103800, ORGLA04G0134400, ORGLA09G0087600, ORGLA07G0256600, ORGLA01G0184400, EPlOGLG00000029387, ORGLA06G0024700, ORGLA05G0033100, ORGLA07G0062500, ORGLA07G0207500, ORGLA03G0041100, ORGLA06G0055100, EPlOGLG00000021812, ORGLA10G0115700,
ORGLA10G0119000, ORGLA09G0129600, EPlOGLG00000003743, ORGLA08G0012100, ORGLA01G0327900, ORGLA05G0156100, EPlOGLG00000024544, ORGLA04G0171100, ORGLA09G0088000, EPlOGLG00000026961, ORGLA03G0230200, ORGLA12G0054800, ORGLA06G0072500, EPlOGLG00000008150, ORGLA10G0128300, ORGLA01G0217500, ORGLA05G0027800, EPlOGLG00000016424, ORGLA06G0041500, ORGLA08G0026200, ORGLA03G0351700, ORGLA05G0169600, ORGLA01G0158800, EPlOGLG00000031812, ORGLA01G0334900,
ORGLA01G0222600, ORGLA05G0198500, ORGLA03G0348400, EPlOGLG00000026307, ORGLA08G0235000, ORGLA04G0251700, EPlOGLG00000011276, ORGLA01G0009000, ORGLA08G0005500, ORGLA02G0251400, ORGLA01G0213600, ORGLA08G0160900, ORGLA05G0051300, EPlOGLG00000030770, ORGLA04G0176800, ORGLA06G0225900, ORGLA06G0120500, EPlOGLG00000013864, ORGLA08G0066600, ORGLA03G0261600, ORGLA08G0157100, ORGLA08G0030400, EPlOGLG00000011941, ORGLA03G0076100, ORGLA03G0133900,
ORGLA03G0011400, ORGLA06G0229000, ORGLA11G0039600, ORGLA08G0202100, ORGLA07G0024500, EPlOGLG00000018815, ORGLA07G0218400, ORGLA05G0219500, ORGLA06G0069900, ORGLA11G0213200, ORGLA07G0086200, ORGLA06G0195500, ORGLA01G0171400, ORGLA04G0099900, ORGLA07G0204400, ORGLA06G0019400, ORGLA06G0077800, ORGLA11G0015900, ORGLA03G0417400, ORGLA03G0089100, ORGLA02G0015800, ORGLA06G0004800, ORGLA04G0102500, ORGLA09G0034000, ORGLA04G0201200,
ORGLA06G0057700, ORGLA05G0000400, ORGLA12G0003100, ORGLA12G0039200, ORGLA02G0001700, ORGLA01G0301100, ORGLA01G0188400, ORGLA05G0245100, ORGLA03G0097200, ORGLA05G0059400, ORGLA07G0172400, ORGLA06G0282400, ORGLA12G0170300, ORGLA01G0297300, ORGLA09G0103700, ORGLA06G0034200, ORGLA01G0314800, ORGLA03G0075700, ORGLA03G0302000, ORGLA08G0008600, EPlOGLG00000031845, ORGLA03G0031000, ORGLA01G0010700, ORGLA03G0015800, ORGLA07G0043100,
ORGLA04G0078900, ORGLA02G0057500, ORGLA06G0166900, ORGLA07G0123200, ORGLA03G0128500, ORGLA07G0184000, ORGLA01G0354500, ORGLA05G0096900, ORGLA01G0071700, EPlOGLG00000014921, ORGLA04G0238700, ORGLA06G0297000, ORGLA01G0068400, ORGLA02G0177600, ORGLA06G0122000, EPlOGLG00000031679, ORGLA02G0268700, EPlOGLG00000026319, ORGLA04G0173400, EPlOGLG00000017558, ORGLA04G0073600, ORGLA04G0148700, ORGLA03G0113200, ORGLA10G0086200, ORGLA01G0039200,
ORGLA03G0144900, EPlOGLG00000011213, ORGLA07G0238900, ORGLA03G0169200, ORGLA08G0230300, ORGLA02G0227000, ORGLA05G0102100, EPlOGLG00000001983, ORGLA06G0209800, EPlOGLG00000003105, ORGLA02G0188300, ORGLA07G0009600, ORGLA03G0150400, EPlOGLG00000029541, ORGLA03G0325000, ORGLA04G0249600, ORGLA02G0088400, ORGLA11G0051900, ORGLA09G0022500, EPlOGLG00000017629, ORGLA02G0233500, ORGLA01G0083600, ORGLA01G0167500, ORGLA06G0034500, ORGLA07G0210000,
ORGLA02G0225200, ORGLA03G0027300, ORGLA01G0353200, EPlOGLG00000020130, ORGLA11G0135200, ORGLA11G0117400, ORGLA03G0123200, ORGLA02G0126000, ORGLA07G0090200, ORGLA01G0046800, ORGLA03G0336300, EPlOGLG00000013234, EPlOGLG00000036003, ORGLA03G0241900, ORGLA07G0047400, ORGLA03G0063500, ORGLA04G0100900, ORGLA02G0280800, ORGLA05G0061000, ORGLA05G0047000, ORGLA05G0167900, EPlOGLG00000005605, ORGLA06G0056900, ORGLA01G0262100, ORGLA02G0145300,
ORGLA09G0076300, EPlOGLG00000041022, ORGLA06G0007500, ORGLA03G0158000, EPlOGLG00000027147, ORGLA01G0230700, ORGLA09G0134400, ORGLA03G0134900, ORGLA06G0156300, ORGLA02G0238100, ORGLA12G0034600, EPlOGLG00000019370, ORGLA04G0007200, ORGLA03G0415800, ORGLA01G0078700, ORGLA06G0230600, ORGLA05G0108200, ORGLA03G0255900, ORGLA02G0058700, ORGLA02G0225100, ORGLA02G0327600, ORGLA07G0149100, ORGLA04G0109000, ORGLA05G0079000, ORGLA02G0266300,
ORGLA06G0194300, ORGLA03G0126500, ORGLA09G0116000, ORGLA03G0292500, ORGLA04G0263600, ORGLA11G0021600, ORGLA03G0085200, ORGLA03G0183900, ORGLA01G0303800, ORGLA02G0148100, ORGLA07G0191900, ORGLA02G0313000, ORGLA01G0046100, ORGLA11G0015100, ORGLA08G0071800, ORGLA02G0288400, ORGLA01G0201200, ORGLA02G0156400, ORGLA03G0388300, ORGLA04G0090500, ORGLA02G0115400, ORGLA05G0177800, ORGLA03G0339300, EPlOGLG00000016127, ORGLA03G0074400,
EPlOGLG00000031476, ORGLA06G0153600, ORGLA03G0288400, EPlOGLG00000024583, ORGLA06G0164000, ORGLA05G0005000, ORGLA06G0150400, ORGLA04G0280900, ORGLA03G0386200, ORGLA10G0127500, ORGLA01G0143000, ORGLA03G0211500, ORGLA07G0231700, ORGLA04G0142000, EPlOGLG00000038650, ORGLA10G0020500, ORGLA07G0259500, ORGLA07G0130400, EPlOGLG00000011936, ORGLA03G0272300, ORGLA05G0137200, ORGLA01G0117000, ORGLA02G0129500, ORGLA09G0063600, ORGLA03G0148100,
EPlOGLG00000006297, ORGLA02G0127500, ORGLA08G0156000, ORGLA10G0152000, ORGLA07G0118900, ORGLA01G0129800, ORGLA03G0237400, ORGLA10G0114300, ORGLA12G0117100, ORGLA01G0328400, ORGLA02G0244700, ORGLA11G0128900, ORGLA09G0033900, ORGLA03G0295300, EPlOGLG00000018274, ORGLA02G0020400, ORGLA02G0081900, ORGLA07G0166700, MLO, ORGLA01G0156400, EPlOGLG00000026967, ORGLA03G0109000, ORGLA12G0025500, ORGLA01G0224200, ORGLA03G0315800,
ORGLA01G0154800, ORGLA08G0164400, ORGLA08G0192900, ORGLA07G0229500, ORGLA01G0042500, ORGLA01G0281000, ORGLA04G0098100, ORGLA01G0234500, ORGLA03G0049500, ORGLA03G0138300, ORGLA01G0271700, EPlOGLG00000003160, ORGLA11G0130200, ORGLA01G0162700, EPlOGLG00000035458, ORGLA12G0012500, ORGLA07G0066600, EPlOGLG00000016071, ORGLA06G0193100, ORGLA03G0102300, ORGLA05G0205000, ORGLA06G0049200, ORGLA02G0076900, ORGLA04G0210200, ORGLA04G0261600,
ORGLA08G0118900, ORGLA12G0164400, ORGLA06G0218200, ORGLA01G0300100, ORGLA06G0169800, ORGLA02G0048400, ORGLA09G0078000, EPlOGLG00000002101, ORGLA06G0123600, ORGLA02G0329100, ORGLA06G0219400, ORGLA02G0117300, ORGLA11G0107800, ORGLA03G0026400, ORGLA06G0165000, ORGLA07G0183900, ORGLA05G0245000, ORGLA11G0101100, ORGLA09G0054900, ORGLA01G0343900, ORGLA02G0312100, ORGLA06G0083800, ORGLA03G0164200, ORGLA12G0060200, ORGLA05G0092400,
ORGLA03G0081800, EPlOGLG00000014605, ORGLA08G0161600, ORGLA07G0145300, ORGLA01G0261000, ORGLA04G0179300, ORGLA10G0101500, EPlOGLG00000024319, EPlOGLG00000035146, ORGLA04G0253500, ORGLA03G0111500, ORGLA11G0114600, EPlOGLG00000025167, EPlOGLG00000041028, ORGLA05G0113600, ORGLA03G0159300, ORGLA06G0163500, ORGLA06G0195200, ORGLA10G0133100, ORGLA07G0006900, ORGLA02G0274900, ORGLA02G0241500, ORGLA02G0222500, ORGLA06G0102500, ORGLA08G0057300,
ORGLA03G0100300, ORGLA04G0136200, EPlOGLG00000024533, ORGLA08G0003300, ORGLA03G0228000, ORGLA09G0114400, ORGLA07G0199300, EPlOGLG00000018485, ORGLA03G0151900, EPlOGLG00000025372, ORGLA02G0182200, ORGLA03G0172800, ORGLA05G0064800, ORGLA01G0000900, ORGLA03G0035100, EPlOGLG00000029539, ORGLA05G0030700, ORGLA10G0114800, ORGLA05G0020300, ORGLA08G0144300, ORGLA07G0038200, ORGLA06G0010700, EPlOGLG00000004103, ORGLA01G0276300, EPlOGLG00000025467,
ORGLA12G0123500, EPlOGLG00000031704, ORGLA01G0372400, EPlOGLG00000016841, EPlOGLG00000001387, ORGLA01G0072800, ORGLA04G0256700, ORGLA05G0015100, EPlOGLG00000024607, ORGLA08G0020200, ORGLA03G0341300, ORGLA06G0131700, ORGLA01G0087000, ORGLA02G0243700, ORGLA07G0081800, ORGLA04G0165000, ORGLA07G0193400, ORGLA01G0353300, EPlOGLG00000010665, EPlOGLG00000008020, ORGLA07G0017100, ORGLA06G0109500, ORGLA01G0288400, ORGLA09G0048100, ORGLA10G0094500,
ORGLA06G0093500, ORGLA01G0089600, ORGLA08G0044500, EPlOGLG00000027006, ORGLA03G0110700, EPlOGLG00000007757, ORGLA12G0074500, ORGLA03G0196900, ORGLA02G0196000, ORGLA06G0024100, ORGLA12G0164800, ORGLA10G0055600, ORGLA01G0124500, ORGLA05G0036800, ORGLA03G0031800, ORGLA04G0155700, ORGLA11G0045100, ORGLA02G0021200, EPlOGLG00000011948, ORGLA07G0223700, EPlOGLG00000032060, EPlOGLG00000035590, ORGLA04G0098700, EPlOGLG00000005652, ORGLA02G0265400,
ORGLA03G0232200, ORGLA07G0267100, ORGLA06G0228800, ORGLA02G0360500, ORGLA07G0140500, ORGLA03G0354300, ORGLA04G0172800, ORGLA07G0265800, ORGLA09G0142800, EPlOGLG00000003090, ORGLA04G0135300, ORGLA01G0033100, ORGLA01G0072600, ORGLA03G0320400, ORGLA01G0249500, ORGLA04G0158000, ORGLA07G0144400, ORGLA04G0089300, ORGLA11G0140100, ORGLA06G0191000, ORGLA04G0246100, ORGLA08G0017100, ORGLA01G0073900, ORGLA03G0186900, ORGLA05G0142300,
ORGLA04G0096600, ORGLA09G0132700, ORGLA12G0028300, ORGLA01G0259000, ORGLA03G0135700, EPlOGLG00000039332, ORGLA08G0113500, ORGLA06G0075700, EPlOGLG00000002299, ORGLA12G0135300, ORGLA03G0177200, ORGLA03G0384600, ORGLA07G0067700, ORGLA05G0199000, ORGLA12G0051900, ORGLA03G0008000, ORGLA02G0335700, ORGLA12G0104100, ORGLA01G0003500, ORGLA04G0015300, ORGLA07G0062700, ORGLA04G0069700, ORGLA03G0111900, EPlOGLG00000022616, EPlOGLG00000001821,
EPlOGLG00000021302, ORGLA03G0164000, ORGLA03G0220900, EPlOGLG00000017181, EPlOGLG00000039443, ORGLA03G0052600, EPlOGLG00000031776, ORGLA01G0115300, ORGLA03G0073500, ORGLA10G0127400, ORGLA07G0142900, ORGLA05G0239500, ORGLA02G0077200, ORGLA07G0127200, EPlOGLG00000008247, ORGLA11G0181000, EPlOGLG00000029517, ORGLA02G0215600, EPlOGLG00000018300, EPlOGLG00000023988, ORGLA01G0226400, ORGLA07G0154900, ORGLA06G0236000, ORGLA06G0086900, EPlOGLG00000020029,
ORGLA01G0171100, ORGLA01G0385000, ORGLA03G0229500, ORGLA07G0015100, ORGLA04G0079200, ORGLA03G0009000, EPlOGLG00000017123, ORGLA12G0025400, EPlOGLG00000019976, ORGLA06G0089100, ORGLA03G0190000, ORGLA05G0161800, ORGLA12G0026500, ORGLA11G0198500, ORGLA01G0405100, ORGLA07G0184800, EPlOGLG00000030677, ORGLA01G0032700, ORGLA10G0085300, ORGLA05G0220700, ORGLA02G0293800, ORGLA09G0065400, ORGLA08G0001200, ORGLA03G0155600, ORGLA03G0339500,
ORGLA04G0254900, ORGLA03G0141400, ORGLA02G0261100, ORGLA05G0210300, ORGLA05G0128200, ORGLA02G0272800, ORGLA01G0302700, ORGLA06G0202000, ORGLA02G0222900, ORGLA01G0160000, ORGLA05G0020500, ORGLA03G0367200, ORGLA07G0160000, ORGLA05G0186500, ORGLA05G0169700, ORGLA05G0126500, ORGLA07G0263900, ORGLA03G0051400, EPlOGLG00000036645, ORGLA01G0354400, ORGLA04G0230200, ORGLA10G0084500, ORGLA04G0171400, ORGLA06G0188100, ORGLA05G0124400,
ORGLA01G0289900, EPlOGLG00000023853, ORGLA04G0164400, ORGLA05G0147600, ORGLA02G0230800, ORGLA03G0322000, ORGLA02G0069900, ORGLA01G0096000, ORGLA07G0203000, ORGLA07G0016600, ORGLA01G0308500, ORGLA02G0169400, ORGLA04G0169900, ORGLA09G0001500, EPlOGLG00000039568, ORGLA01G0184200, EPlOGLG00000004324, ORGLA08G0067100, ORGLA11G0055900, ORGLA03G0213600, ORGLA11G0030600, ORGLA07G0008500, ORGLA07G0168900, ORGLA11G0003400, ORGLA04G0257600,
ORGLA06G0012100, ORGLA11G0073200, ORGLA01G0037300, ORGLA04G0150700, ORGLA06G0198000, ORGLA05G0008700, ORGLA02G0060200, ORGLA03G0306200, ORGLA01G0296100, ORGLA09G0144700, ORGLA03G0387700, ORGLA08G0092500, EPlOGLG00000019791, ORGLA08G0007700, EPlOGLG00000014316, ORGLA02G0329800, ORGLA06G0041300, ORGLA01G0070500, ORGLA02G0173300, ORGLA09G0165200, ORGLA04G0222400, ORGLA07G0164100, ORGLA08G0003100, ORGLA10G0139000, EPlOGLG00000037693,
ORGLA03G0391500, ORGLA07G0180300, ORGLA01G0179400, ORGLA02G0333800, ORGLA03G0062500, ORGLA08G0129900, ORGLA01G0391400, ORGLA06G0197800, ORGLA05G0037000, ORGLA04G0136100, ORGLA05G0186400, ORGLA12G0071700, ORGLA02G0235500, ORGLA08G0132000, ORGLA10G0004500, EPlOGLG00000025374, EPlOGLG00000024071, ORGLA06G0010600, ORGLA04G0261500, ORGLA03G0302200, ORGLA05G0235000, ORGLA10G0116600, EPlOGLG00000006863, ORGLA01G0096200, ORGLA04G0166200,
EPlOGLG00000036174, ORGLA06G0199600, ORGLA02G0315500, ORGLA10G0082800, ORGLA01G0306800, ORGLA02G0334300, ORGLA11G0128600, ORGLA08G0032100, ORGLA04G0103100, ORGLA06G0232000, ORGLA04G0136300, ORGLA11G0150400, ORGLA08G0100600, ORGLA02G0187500, ORGLA01G0367900, ORGLA01G0406500, EPlOGLG00000029488, ORGLA07G0050600, ORGLA01G0126100, ORGLA03G0140200, ORGLA06G0167700, ORGLA02G0221300, ORGLA09G0135600, ORGLA09G0154300, ORGLA08G0199900,
ORGLA02G0347600, ORGLA05G0060500, ORGLA06G0033400, ORGLA03G0103800, ORGLA05G0049200, ORGLA08G0173400, ORGLA01G0088800, ORGLA01G0029200, ORGLA02G0175900, ORGLA05G0175500, ORGLA02G0249200, ORGLA04G0152700, ORGLA06G0049800, ORGLA07G0123500, ORGLA02G0228900, ORGLA07G0245500, ORGLA03G0107800, ORGLA03G0403600, ORGLA03G0121100, ORGLA06G0093100, ORGLA01G0377200, ORGLA07G0173100, ORGLA01G0172300, ORGLA04G0218100, ORGLA12G0160900,
ORGLA07G0196100, ORGLA07G0167400, ORGLA07G0078100, ORGLA09G0120900, ORGLA02G0212200, ORGLA03G0246000, ORGLA01G0096900, ORGLA04G0169300, EPlOGLG00000024253, ORGLA11G0168900, ORGLA08G0181700, ORGLA08G0000300, EPlOGLG00000019891, ORGLA04G0124900, ORGLA09G0138500, ORGLA08G0031600, ORGLA05G0225500, ORGLA03G0111800, ORGLA05G0218200, ORGLA10G0125100, ORGLA02G0006900, ORGLA01G0320200, ORGLA09G0027000, ORGLA02G0331200, ORGLA03G0186700,
ORGLA06G0009400, ORGLA09G0095500, ORGLA12G0153600, ORGLA12G0156900, ORGLA12G0000300, ORGLA02G0258600, ORGLA09G0000800, ORGLA04G0131000, ORGLA05G0132600, ORGLA08G0101800, ORGLA04G0124600, ORGLA07G0173700, ORGLA08G0225500, ORGLA07G0041000, EPlOGLG00000006229, EPlOGLG00000017998, ORGLA06G0255200, ORGLA05G0093600, ORGLA12G0121100, ORGLA10G0041900, ORGLA11G0221400, ORGLA12G0197500, ORGLA05G0059200, ORGLA04G0243000, EPlOGLG00000032284,
ORGLA02G0220500, ORGLA02G0169300, ORGLA08G0144700, ORGLA01G0096400, ORGLA12G0124300, EPlOGLG00000029816, ORGLA02G0301600, EPlOGLG00000030051, ORGLA10G0020200, ORGLA03G0324900, EPlOGLG00000035063, ORGLA06G0202700, ORGLA11G0164800, ORGLA07G0245200, ORGLA05G0109200, ORGLA01G0090300, ORGLA04G0232400, ORGLA12G0205100, ORGLA01G0194300, ORGLA03G0081600, EPlOGLG00000025721, EPlOGLG00000014442, ORGLA06G0235000, ORGLA12G0083300, ORGLA01G0204200
